L-proline degradation into L-glutamate in Pontibacter indicus

Class: Amino-acid degradation. Proteins placed by automatic annotation (unreviewed entries).

Sub-pathway: L-glutamate from L-proline
Step 2 of 2: L-glutamate gamma-semialdehyde dehydrogenase (EC 1.2.1.88). Genes: SAMN05444128_3494 (A0A1R3XQY2)
  L-glutamate 5-semialdehyde + NAD(+) + H2O = L-glutamate + NADH + 2 H(+) [RHEA:30235]
